Organism: Polaribacter butkevichii. Proteins placed by automatic annotation (unreviewed entries).

Sub-pathway: phenylpyruvate from prephenate
Step 1 of 1: prephenate dehydratase (EC 4.2.1.51). Genes: BTO14_00110 (A0A2P6CA68)
  prephenate + H(+) = 3-phenylpyruvate + CO2 + H2O [RHEA:21648]

Pathway: L-phenylalanine biosynthesis (amino-acid biosynthesis) in Polaribacter butkevichii.
